Organism: Sorghum bicolor
Source: MapMan bin assignment (PLAZA 5.0)

Genes assigned to this bin (1):
- LOC8067500 (uncharacterized LOC8067500)

MapMan bin: Chromatin organisation > post-translational histone modification > histone acetylation > NuA4 histone acetyltransferase complex > TINTIN module > component EAF7
Identifier: 12.3.1.1.3.1
Parent bin: Chromatin organisation > post-translational histone modification > histone acetylation > NuA4 histone acetyltransferase complex > TINTIN module
